Glycolysis in Caldimonas brevitalea DSM 7029

Genome GCF_001017435.1 (Betaproteobacteria); 11 of 18 orthologous groups present.

- Glk, Glucokinase (COG0837; EC 2.7.1.2): AAW51_RS00925 (WP_047193121.1, 331 aa), AAW51_RS15035 (WP_256364973.1, 324 aa), AAW51_RS15075 (WP_053013596.1, 645 aa)
- Pgi, Glucose-6-phosphate isomerase (COG0166; EC 5.3.1.9): AAW51_RS04860 (WP_047193694.1, 532 aa)
- RbsK, 6-phosphofructokinase, ribokinase family (COG0524; EC 2.7.1.11): AAW51_RS05260 (WP_047193756.1, 302 aa), AAW51_RS06530 (WP_047197496.1, 318 aa), AAW51_RS09980 (WP_047194500.1, 309 aa)
- Fba, Fructose bisphosphate aldolase, class II (COG0191; EC 4.1.2.13): AAW51_RS04645 (WP_047193659.1, 359 aa)
- FbaB, Fructose bisphosphate aldolase, class IA (COG1830; EC 4.1.2.13): AAW51_RS01025 (WP_047193137.1, 270 aa)
- TpiA, Triosephosphate isomerase (COG0149; EC 5.3.1.1): AAW51_RS08670 (WP_047194285.1, 246 aa)
- GapA, Glyceraldehyde-3-phosphate dehydrogenase (COG0057; EC 1.2.1.12): AAW51_RS01630 (WP_047193231.1, 336 aa)
- Pgk, 3-phosphoglycerate kinase (COG0126; EC 2.7.2.3): AAW51_RS04660 (WP_047193662.1, 397 aa)
- GpmA, Phosphoglycerate mutase, BPG-dependent (COG0588; EC 5.4.2.11): AAW51_RS05420 (WP_047193786.1, 247 aa)
- Eno, Enolase (COG0148; EC 4.2.1.11): AAW51_RS16380 (WP_047195455.1, 427 aa)
- PykF, Pyruvate kinase (COG0469; EC 2.7.1.40): AAW51_RS04655 (WP_047193661.1, 477 aa)
Not found in this genome: Hxk (COG5026), OxdD (COG2140), PfkA (COG0205), Pfk2 (COG4809), Fba1 (COG3588), GpmI (COG0696), ApgM (COG3635)
